EMBL GEMs Maribius pelagius DSM 26893: Tyrosine, Tryptophan, and Phenylalanine Metabolism
Organism: Maribius pelagius DSM 26893
20 reactions and 26 genes.
The model file names no subsystems; reactions are grouped by the subsystem or pathway that their identifiers have in BiGG, VMH, KEGG or MetaCyc, so a group may be only a fragment of its pathway.

- D-Erythrose 4-phosphate + H2O + Phosphoenolpyruvate → 2-Dehydro-3-deoxy-D-arabino-heptonate 7-phosphate + Phosphate in the cytosol. 3-deoxy-D-arabino-heptulosonate 7-phosphate synthetase (EC 2.5.1.54), encoded by WP_091844216.1.
- 2-Dehydro-3-deoxy-D-arabino-heptonate 7-phosphate → 3-Dehydroquinate + Phosphate in the cytosol. 3-dehydroquinate synthase (EC 4.2.3.4), encoded by WP_091844398.1.
- 3-Dehydroquinate → 3-Dehydroshikimate + H2O in the cytosol. 3-dehydroquinate dehydratase, irreversible (EC 4.2.1.10), no gene assigned.
- 3-Dehydroshikimate + H+ + NADPH ⇌ NADP+ + Shikimate in the cytosol. Shikimate dehydrogenase (EC 1.1.1.282), encoded by WP_091844975.1 or WP_091846661.1.
- ATP + Shikimate → ADP + H+ + Shikimate 5-phosphate in the cytosol. Shikimate kinase (EC 2.7.1.71), encoded by WP_091844399.1.
- Phosphoenolpyruvate + Shikimate 5-phosphate ⇌ 5-O-(1-Carboxyvinyl)-3-phosphoshikimate + Phosphate in the cytosol. 3-phosphoshikimate 1-carboxyvinyltransferase (EC 2.5.1.19), encoded by WP_091845457.1.
- 5-O-(1-Carboxyvinyl)-3-phosphoshikimate → Chorismate + Phosphate in the cytosol. Chorismate synthase (EC 4.2.3.5), encoded by WP_091845090.1.
- Chorismate + L-Glutamine → Anthranilate + L-Glutamate + H+ + Pyruvate in the cytosol. Anthranilate synthase (EC 4.1.3.27), encoded by WP_091844916.1 or (WP_091842986.1 and WP_091844286.1).
- Anthranilate + 5-Phospho-alpha-D-ribose 1-diphosphate → Diphosphate + N-(5-Phospho-D-ribosyl)anthranilate in the cytosol. Anthranilate phosphoribosyltransferase (EC 2.4.2.18), encoded by WP_091842983.1 or WP_091844348.1.
- N-(5-Phospho-D-ribosyl)anthranilate → 1-(2-Carboxyphenylamino)-1-deoxy-D-ribulose 5-phosphate in the cytosol. Phosphoribosylanthranilate isomerase (irreversible) (EC 5.3.1.24), encoded by WP_091845455.1.
- 1-(2-Carboxyphenylamino)-1-deoxy-D-ribulose 5-phosphate + H+ → C'-(3-Indolyl)-glycerol 3-phosphate + CO2 + H2O in the cytosol. Indole-3-glycerol-phosphate synthase (EC 4.1.1.48), encoded by WP_091845735.1.
- C'-(3-Indolyl)-glycerol 3-phosphate + L-Serine → Glyceraldehyde 3-phosphate + H2O + L-Tryptophan in the cytosol. Tryptophan synthase (indoleglycerol phosphate) (EC 4.2.1.20), encoded by WP_091845447.1 and WP_091845454.1.
- C'-(3-Indolyl)-glycerol 3-phosphate → Glyceraldehyde 3-phosphate + Indole in the cytosol. Tryptophan synthase (indoleglycerol phosphate) (EC 4.2.1.20), encoded by WP_091845447.1.
- Indole + L-Serine → H2O + L-Tryptophan in the cytosol. Tryptophan synthase (indole) (EC 4.2.1.20), encoded by WP_091845454.1.
- 2-Oxoglutarate + L-Phenylalanine ⇌ L-Glutamate + Phenylpyruvate in the cytosol. Phenylalanine transaminase (EC 2.6.1.9), encoded by WP_073129012.1 or WP_091842843.1 or WP_091844889.1 or WP_091845173.1 or WP_091845422.1 or WP_091845537.1 or WP_091846093.1.
- 2-Oxoglutarate + L-Tyrosine ⇌ 3-(4-Hydroxyphenyl)pyruvate + L-Glutamate in the cytosol. Tyrosine transaminase (EC 2.6.1.1, 2.6.1.5, 2.6.1.57), encoded by WP_073129012.1 or WP_091842843.1 or WP_091844889.1 or WP_091845422.1 or WP_091846093.1.
- CoA + Phenylpyruvate + Ferredoxin (oxidized form 4:2) ⇌ CO2 + H+ + Phenylacetyl-CoA + Ferredoxin (reduced form 4:2) in the cytosol. Indolepyruvate ferredoxin oxidoreductase (phenylpyvurate), no gene assigned.
- Chorismate → Prephenate in the cytosol. Chorismate mutase (EC 5.4.99.5), encoded by WP_073128709.1.
- NAD+ + Prephenate → 3-(4-Hydroxyphenyl)pyruvate + CO2 + NADH in the cytosol. Prephenate dehydrogenase (EC 1.3.1.12), encoded by WP_073128709.1 or WP_091845457.1 or WP_091846231.1.
- H+ + Prephenate → CO2 + H2O + Phenylpyruvate in the cytosol. Prephenate dehydratase (EC 4.2.1.91), encoded by WP_073127901.1.

Genes: WP_091842983.1, WP_091844348.1, WP_091844916.1, WP_091842986.1, WP_091844286.1, WP_073128709.1, WP_091845090.1, WP_091844216.1, WP_091844398.1, WP_091845735.1, WP_073129012.1, WP_091842843.1, WP_091844889.1, WP_091845173.1, WP_091845422.1, WP_091845537.1, WP_091846093.1, WP_091845457.1, WP_091846231.1, WP_073127901.1, WP_091845455.1, WP_091844975.1, WP_091846661.1, WP_091844399.1, WP_091845447.1, WP_091845454.1